Ergothioneine biosynthesis in Frankia alni ACN14a

Class: Amino-acid biosynthesis. Proteins placed by automatic annotation (unreviewed entries).

Member: glutamate--cysteine ligase (EC 6.3.2.2). Genes: gshA (FRAAL6840, Q0RAS7)
  L-cysteine + L-glutamate + ATP = gamma-L-glutamyl-L-cysteine + ADP + phosphate + H(+) [RHEA:13285]
Member: L-histidine N(alpha)-methyltransferase (EC 2.1.1.44). Genes: egtD (FRAAL6843, Q0RAS4)
  L-histidine + 3 S-adenosyl-L-methionine = hercynine + 3 S-adenosyl-L-homocysteine + 3 H(+) [RHEA:38471]
Member: gamma-glutamyl hercynylcysteine S-oxide synthase (EC 1.14.99.50). Genes: egtB (FRAAL6841, Q0RAS6)
  gamma-L-glutamyl-L-cysteine + hercynine + O2 = gamma-L-glutamyl-hercynylcysteine S-oxide + H2O [RHEA:42672]
Member: gamma-glutamyl hercynylcysteine S-oxide hydrolase (EC 3.5.1.118). Genes: egtC (FRAAL6842, Q0RAS5)
  gamma-L-glutamyl-hercynylcysteine S-oxide + H2O = S-(hercyn-2-yl)-L-cysteine S-oxide + L-glutamate [RHEA:42684]
Member: hercynylcysteine S-oxide lyase (EC 4.4.1.36). Genes: egtE (FRAAL4529, Q0RH62)
  S-(hercyn-2-yl)-L-cysteine S-oxide + AH2 + H(+) = ergothioneine + pyruvate + A + NH4(+) [RHEA:42688]
